Fatty acid synthesis in Dorea formicigenerans ERR1204069
Subsystem of AGORA2 Dorea formicigenerans ERR1204069, a genome-scale metabolic model of Dorea formicigenerans ERR1204069, version 2.01. It holds 113 reactions and 11 genes.

1. Fatty-Acid- Coenzyme A Ligase (Tetradecanoate) (FACOAL140i), EC 6.2.1.3
   ATP + CoA + tetradecanoate (n-C14:0) → AMP + Diphosphate + Tetradecanoyl-CoA (n-C14:0CoA)  (cytosol)
   Genes: ERR1204069.contigs.RAST.CDS.2991 or ERR1204069.contigs.RAST.CDS.2994 or ERR1204069.contigs.RAST.CDS.2992 or ERR1204069.contigs.RAST.CDS.448 or ERR1204069.contigs.RAST.CDS.2572

2. C160 Fatty Acid Activation (FACOAL160i), EC 6.2.1.3
   ATP + CoA + Hexadecanoate (n-C16:0) → AMP + Palmitoyl-CoA (n-C16:0CoA) + Diphosphate  (cytosol)
   Genes: ERR1204069.contigs.RAST.CDS.448 or ERR1204069.contigs.RAST.CDS.2572 or ERR1204069.contigs.RAST.CDS.2991 or ERR1204069.contigs.RAST.CDS.2992 or ERR1204069.contigs.RAST.CDS.2994

3. Fatty-Acid- Coenzyme A Ligase (Hexadecenoate) (FACOAL161)
   ATP + CoA + Hexadecenoate (n-C16:1) ⇌ AMP + Hexadecenoyl-CoA (n-C16:1CoA) + Diphosphate  (cytosol)
   Genes: ERR1204069.contigs.RAST.CDS.2572 or ERR1204069.contigs.RAST.CDS.448 or ERR1204069.contigs.RAST.CDS.2992 or ERR1204069.contigs.RAST.CDS.2994 or ERR1204069.contigs.RAST.CDS.2991

4. C180 Fatty Acid Activation (FACOAL180i), EC 6.2.1.3
   ATP + CoA + octadecanoate (n-C18:0) → AMP + Diphosphate + Stearoyl-CoA (n-C18:0CoA)  (cytosol)
   Genes: ERR1204069.contigs.RAST.CDS.448 or ERR1204069.contigs.RAST.CDS.2572 or ERR1204069.contigs.RAST.CDS.2991 or ERR1204069.contigs.RAST.CDS.2992 or ERR1204069.contigs.RAST.CDS.2994

5. C181 Fatty Acid Activation (FACOAL181i), EC 6.2.1.3
   ATP + CoA + octadecenoate (n-C18:1) → AMP + Octadecenoyl-CoA (n-C18:1CoA) + Diphosphate  (cytosol)
   Genes: ERR1204069.contigs.RAST.CDS.2994 or ERR1204069.contigs.RAST.CDS.2992 or ERR1204069.contigs.RAST.CDS.2991 or ERR1204069.contigs.RAST.CDS.2572 or ERR1204069.contigs.RAST.CDS.448

6. fatty-acid--CoA ligase (ANTEISO15) (FACOALAI15), EC 6.2.1.3
   ATP + CoA + Fatty acid (Anteiso-C15:0) ⇌ fa4coa,Anteiso-C15:0 CoA Anteisopentadecanoyl-CoA + AMP + Diphosphate  (cytosol)
   Genes: ERR1204069.contigs.RAST.CDS.2991 or ERR1204069.contigs.RAST.CDS.2992 or ERR1204069.contigs.RAST.CDS.2994 or ERR1204069.contigs.RAST.CDS.448 or ERR1204069.contigs.RAST.CDS.2572

7. fatty-acid--CoA ligase (ANTEISO17) (FACOALAI17), EC 6.2.1.3
   ATP + CoA + Fatty acid (Anteiso-C17:0) ⇌ fa12coa,Anteiso-C17:0 CoA Anteisoheptadecanoyl-CoA + AMP + Diphosphate  (cytosol)
   Genes: ERR1204069.contigs.RAST.CDS.448 or ERR1204069.contigs.RAST.CDS.2572 or ERR1204069.contigs.RAST.CDS.2991 or ERR1204069.contigs.RAST.CDS.2994 or ERR1204069.contigs.RAST.CDS.2992

8. fatty-acid--CoA ligase (ISO14) (FACOALI14), EC 6.2.1.3
   ATP + CoA + Fatty acid (Iso-C14:0) ⇌ AMP + fa1coa,Iso-C14:0 CoA Isotetradecanoyl-CoA + Diphosphate  (cytosol)
   Genes: ERR1204069.contigs.RAST.CDS.2991 or ERR1204069.contigs.RAST.CDS.2992 or ERR1204069.contigs.RAST.CDS.2994 or ERR1204069.contigs.RAST.CDS.448 or ERR1204069.contigs.RAST.CDS.2572

9. fatty-acid--CoA ligase (ISO15) (FACOALI15), EC 6.2.1.3
   ATP + CoA + Fatty acid (Iso-C15:0) ⇌ AMP + fa3coa,Iso-C15:0 CoA Isopentadecanoyl-CoA + Diphosphate  (cytosol)
   Genes: ERR1204069.contigs.RAST.CDS.448 or ERR1204069.contigs.RAST.CDS.2572 or ERR1204069.contigs.RAST.CDS.2991 or ERR1204069.contigs.RAST.CDS.2994 or ERR1204069.contigs.RAST.CDS.2992

10. fatty-acid--CoA ligase (ISO16) (FACOALI16), EC 6.2.1.3
   ATP + CoA + Fatty acid (iso-C16:0) ⇌ AMP + fa6coa,Iso-C16:0 CoA Isohexadecanoyl-CoA + Diphosphate  (cytosol)
   Genes: ERR1204069.contigs.RAST.CDS.2991 or ERR1204069.contigs.RAST.CDS.2992 or ERR1204069.contigs.RAST.CDS.2994 or ERR1204069.contigs.RAST.CDS.448 or ERR1204069.contigs.RAST.CDS.2572

11. fatty-acid--CoA ligase (ISO17) (FACOALI17), EC 6.2.1.3
   ATP + CoA + Fatty acid (Iso-C17:0) ⇌ AMP + fa11coa, Iso-C17:0 CoA Isoheptadecanoyl-CoA + Diphosphate  (cytosol)
   Genes: ERR1204069.contigs.RAST.CDS.2572 or ERR1204069.contigs.RAST.CDS.448 or ERR1204069.contigs.RAST.CDS.2994 or ERR1204069.contigs.RAST.CDS.2992 or ERR1204069.contigs.RAST.CDS.2991

12. 3-hydroxyacyl-CoA dehydrogenase (acetoacetyl-CoA) (HACD1), EC 1.1.1.35
   Acetoacetyl-CoA + H+ + NADH ⇌ (S)-3-hydroxybutanoyl-CoA(4-) + NAD+  (cytosol)
   Genes: ERR1204069.contigs.RAST.CDS.2350 and unknown gene

13. 3-hydroxyacyl-CoA dehydrogenase (3-oxohexanoyl-CoA) (HACD2), EC 1.1.1.35
   3-Oxohexanoyl-CoA + H+ + NADH ⇌ (S)-3-Hydroxyhexanoyl-CoA + NAD+  (cytosol)
   Genes: ERR1204069.contigs.RAST.CDS.2350 and unknown gene

14. 3-hydroxyacyl-CoA dehydrogenase (3-oxooctanoyl-CoA) (HACD3), EC 1.1.1.35
   3-Oxooctanoyl-CoA + H+ + NADH ⇌ (S)-3-Hydroxyoctanoyl-CoA + NAD+  (cytosol)
   Genes: unknown gene and ERR1204069.contigs.RAST.CDS.2350

15. 3-hydroxyacyl-CoA dehydrogenase (3-oxodecanoyl-CoA) (HACD4), EC 1.1.1.35
   3-Oxodecanoyl-CoA + H+ + NADH ⇌ (S)-3-Hydroxydecanoyl-CoA + NAD+  (cytosol)
   Genes: unknown gene and ERR1204069.contigs.RAST.CDS.2350

16. 3-hydroxyacyl-CoA dehydrogenase (3-oxododecanoyl-CoA) (HACD5), EC 1.1.1.35
   3-Oxododecanoyl-CoA + H+ + NADH ⇌ (S)-3-Hydroxydodecanoyl-CoA + NAD+  (cytosol)
   Genes: ERR1204069.contigs.RAST.CDS.2350 and unknown gene

17. 3-hydroxyacyl-CoA dehydrogenase (3-oxotetradecanoyl-CoA) (HACD6), EC 1.1.1.35
   3-Oxotetradecanoyl-CoA + H+ + NADH ⇌ (S)-3-Hydroxytetradecanoyl-CoA + NAD+  (cytosol)
   Genes: unknown gene and ERR1204069.contigs.RAST.CDS.2350

18. 3-hydroxyacyl-CoA dehydrogenase (3-oxohexadecanoyl-CoA) (HACD7), EC 1.1.1.35
   3-oxopalmitoyl-CoA(4-) + H+ + NADH ⇌ (S)-3-Hydroxyhexadecanoyl-CoA + NAD+  (cytosol)
   Genes: ERR1204069.contigs.RAST.CDS.2350 and unknown gene

19. 3-hydroxyacyl-CoA dehydrogenase (2-Methylacetoacetyl-CoA) (HACD9), EC 1.1.1.35
   (2S,3S)-3-hydroxy-2-methylbutanoyl-CoA(4-) + NAD+ ⇌ 2-methylacetoacetyl-CoA(4-) + H+ + NADH  (cytosol)
   Genes: ERR1204069.contigs.RAST.CDS.2350 and unknown gene

20. 3-hydroxyadipyl-CoA dehydrogenase (NADH) (HADPCOADH3), EC 1.1.1.35
   (3S)-3-Hydroxyadipyl-CoA + NAD+ → H+ + NADH + 3-Oxoadipyl-CoA  (cytosol)
   Genes: unknown gene and ERR1204069.contigs.RAST.CDS.2350

21. 3-hydroxyacyl-[acyl-carrier-protein] dehydratase (n-C10:0) (3HAD100), EC 4.2.1.59
   (R)-3-Hydroxydecanoyl-[acyl-carrier protein] → H2O + trans-Dec-2-enoyl-[acyl-carrier protein]  (cytosol)

22. enoyl-[acyl-carrier-protein] reductase (NADH) (n-C10:0) (EAR100x), EC 1.3.1.9
   H+ + NADH + trans-Dec-2-enoyl-[acyl-carrier protein] → Decanoyl-ACP (n-C10:0ACP) + NAD+  (cytosol)

23. 3-oxoacyl-[acyl-carrier-protein] synthase (n-C12:0) (3OAS120), EC 2.3.1.41
   Decanoyl-ACP (n-C10:0ACP) + H+ + Malonyl-[acyl-carrier protein] → 3-Oxododecanoyl-[acyl-carrier protein] + acyl carrier protein + CO2  (cytosol)
   Genes: ERR1204069.contigs.RAST.CDS.2220 and ERR1204069.contigs.RAST.CDS.2225

24. 3-oxoacyl-[acyl-carrier-protein] reductase (n-C12:0) (3OAR120), EC 1.1.1.100
   3-Oxododecanoyl-[acyl-carrier protein] + H+ + NADPH ⇌ (R)-3-Hydroxydodecanoyl-[acyl-carrier protein] + NADP+  (cytosol)
   Genes: ERR1204069.contigs.RAST.CDS.2224 or ERR1204069.contigs.RAST.CDS.1566 or ERR1204069.contigs.RAST.CDS.1567

25. 3-hydroxyacyl-[acyl-carrier-protein] dehydratase (n-C12:0) (3HAD120), EC 4.2.1.59
   (R)-3-Hydroxydodecanoyl-[acyl-carrier protein] → H2O + trans-Dodec-2-enoyl-[acyl-carrier protein]  (cytosol)

26. enoyl-[acyl-carrier-protein] reductase (NADH) (n-C12:0) (EAR120x), EC 1.3.1.9
   H+ + NADH + trans-Dodec-2-enoyl-[acyl-carrier protein] → Dodecanoyl-ACP (n-C12:0ACP) + NAD+  (cytosol)

27. 3-oxoacyl-[acyl-carrier-protein] synthase (n-C14:0) (3OAS140), EC 2.3.1.41
   Dodecanoyl-ACP (n-C12:0ACP) + H+ + Malonyl-[acyl-carrier protein] → 3-Oxotetradecanoyl-[acyl-carrier protein] + acyl carrier protein + CO2  (cytosol)
   Genes: ERR1204069.contigs.RAST.CDS.2220 and ERR1204069.contigs.RAST.CDS.2225

28. 3-oxoacyl-[acyl-carrier-protein] reductase (n-C14:0) (3OAR140), EC 1.1.1.100
   3-Oxotetradecanoyl-[acyl-carrier protein] + H+ + NADPH ⇌ (R)-3-Hydroxytetradecanoyl-[acyl-carrier protein] + NADP+  (cytosol)
   Genes: ERR1204069.contigs.RAST.CDS.1567 or ERR1204069.contigs.RAST.CDS.2224 or ERR1204069.contigs.RAST.CDS.1566

29. 3-hydroxyacyl-[acyl-carrier-protein] dehydratase (n-C14:0) (3HAD140), EC 4.2.1.59
   (R)-3-Hydroxytetradecanoyl-[acyl-carrier protein] → H2O + trans-Tetradec-2-enoyl-[acyl-carrier protein]  (cytosol)

30. enoyl-[acyl-carrier-protein] reductase (NADH) (n-C14:0) (EAR140x), EC 1.3.1.9
   H+ + NADH + trans-Tetradec-2-enoyl-[acyl-carrier protein] → Myristoyl-ACP (n-C14:0ACP) + NAD+  (cytosol)

31. 3-oxoacyl-[acyl-carrier-protein] synthase (n-C16:0) (3OAS160), EC 2.3.1.41
   H+ + Malonyl-[acyl-carrier protein] + Myristoyl-ACP (n-C14:0ACP) → 3-Oxohexadecanoyl-[acyl-carrier protein] + acyl carrier protein + CO2  (cytosol)
   Genes: ERR1204069.contigs.RAST.CDS.2220 and ERR1204069.contigs.RAST.CDS.2225

32. 3-oxoacyl-[acyl-carrier-protein] reductase (n-C16:0) (3OAR160), EC 1.1.1.100
   3-Oxohexadecanoyl-[acyl-carrier protein] + H+ + NADPH ⇌ R-3-hydroxypalmitoyl-[acyl-carrier protein] + NADP+  (cytosol)
   Genes: ERR1204069.contigs.RAST.CDS.1567 or ERR1204069.contigs.RAST.CDS.2224 or ERR1204069.contigs.RAST.CDS.1566

33. 3-hydroxyacyl-[acyl-carrier-protein] dehydratase (n-C16:0) (3HAD160), EC 4.2.1.59
   R-3-hydroxypalmitoyl-[acyl-carrier protein] → H2O + trans-Hexadec-2-enoyl-[acyl-carrier protein]  (cytosol)

34. enoyl-[acyl-carrier-protein] reductase (NADH) (n-C16:0) (EAR160x), EC 1.3.1.9
   H+ + NADH + trans-Hexadec-2-enoyl-[acyl-carrier protein] → NAD+ + Palmitoyl-ACP (n-C16:0ACP)  (cytosol)

35. 3-oxoacyl-[acyl-carrier-protein] synthase (n-C18:0) (3OAS180), EC 2.3.1.41
   H+ + Malonyl-[acyl-carrier protein] + Palmitoyl-ACP (n-C16:0ACP) → 3-Oxooctadecanoyl-[acyl-carrier protein] + acyl carrier protein + CO2  (cytosol)
   Genes: ERR1204069.contigs.RAST.CDS.2220 and ERR1204069.contigs.RAST.CDS.2225

36. 3-oxoacyl-[acyl-carrier-protein] reductase (n-C18:0) (3OAR180), EC 1.1.1.100
   3-Oxooctadecanoyl-[acyl-carrier protein] + H+ + NADPH ⇌ (R)-3-Hydroxyoctadecanoyl-[acyl-carrier protein] + NADP+  (cytosol)
   Genes: ERR1204069.contigs.RAST.CDS.1567 or ERR1204069.contigs.RAST.CDS.1566 or ERR1204069.contigs.RAST.CDS.2224

37. 3-hydroxyacyl-[acyl-carrier-protein] dehydratase (n-C18:0) (3HAD180), EC 4.2.1.59
   (R)-3-Hydroxyoctadecanoyl-[acyl-carrier protein] → H2O + trans-octadec-2-enoyl-[acyl-carrier protein]  (cytosol)

38. enoyl-[acyl-carrier-protein] reductase (NADH) (n-C18:0) (EAR180x), EC 1.3.1.9
   H+ + NADH + trans-octadec-2-enoyl-[acyl-carrier protein] → NAD+ + Octadecanoyl-ACP (n-C18:0ACP)  (cytosol)

39. Fatty-acyl-ACP synthase (n-C14:0ACP), reversed (FAS140ACPrev)
   acyl carrier protein + CO2 + H2O + Myristoyl-ACP (n-C14:0ACP) + 2 NADP+ → Dodecanoyl-ACP (n-C12:0ACP) + 3 H+ + Malonyl-[acyl-carrier protein] + 2 NADPH  (cytosol)

40. 3-oxoacyl-[acyl-carrier-protein] synthase (n-C10:0) (3OAS100), EC 2.3.1.41
   H+ + Malonyl-[acyl-carrier protein] + Octanoyl-ACP (n-C8:0ACP) → 3-Oxodecanoyl-[acyl-carrier protein] + acyl carrier protein + CO2  (cytosol)
   Genes: ERR1204069.contigs.RAST.CDS.2220 and ERR1204069.contigs.RAST.CDS.2225

41. 3-oxoacyl-[acyl-carrier-protein] reductase (n-C10:0) (3OAR100), EC 1.1.1.100
   3-Oxodecanoyl-[acyl-carrier protein] + H+ + NADPH ⇌ (R)-3-Hydroxydecanoyl-[acyl-carrier protein] + NADP+  (cytosol)
   Genes: ERR1204069.contigs.RAST.CDS.1566 or ERR1204069.contigs.RAST.CDS.2224 or ERR1204069.contigs.RAST.CDS.1567

42. 10-methyl-undecanoyl-ACPmalonyl-[acyl-carrier-protein] C-acyltransferase (decarboxylating) (3OAS10M11), EC 2.3.1.41
   10-methyl-undecanoyl-ACP + H+ + Malonyl-[acyl-carrier protein] → 12-methyl-3-oxo-tridecanoyl-ACP + acyl carrier protein + CO2  (cytosol)
   Genes: ERR1204069.contigs.RAST.CDS.2225 and ERR1204069.contigs.RAST.CDS.2220

43. 12-methyl-3-oxo-tridecanoyl-ACPNADP+ oxidoreductase (3OAR12M13), EC 1.1.1.100
   12-methyl-3-oxo-tridecanoyl-ACP + H+ + NADPH ⇌ 12-methyl-3-hydroxy-tridecanoyl-ACP + NADP+  (cytosol)
   Genes: ERR1204069.contigs.RAST.CDS.1567 or ERR1204069.contigs.RAST.CDS.2224 or ERR1204069.contigs.RAST.CDS.1566

44. 10-methyl-dodecanoyl-ACPmalonyl-[acyl-carrier-protein] C-acyltransferase (decarboxylating) (3OAS10M12), EC 2.3.1.41
   10-methyl-dodecanoyl-ACP + H+ + Malonyl-[acyl-carrier protein] → 12-methyl-3-oxo-tetra-decanoyl-ACP + acyl carrier protein + CO2  (cytosol)
   Genes: ERR1204069.contigs.RAST.CDS.2225 and ERR1204069.contigs.RAST.CDS.2220

45. 12-methyl-3-oxo-tetra-decanoyl-ACPNADP+ oxidoreductase (3OAR12M14), EC 1.1.1.100
   12-methyl-3-oxo-tetra-decanoyl-ACP + H+ + NADPH ⇌ 12-methyl-3-hydroxy-tetra-decanoyl-ACP + NADP+  (cytosol)
   Genes: ERR1204069.contigs.RAST.CDS.1566 or ERR1204069.contigs.RAST.CDS.2224 or ERR1204069.contigs.RAST.CDS.1567

46. 12-methyl-3-hydroxy-tetra-decanoyl-ACP hydro-lyase (3HAD12M14), EC 4.2.1.59
   12-methyl-3-hydroxy-tetra-decanoyl-ACP → 12-methyl-trans-tetra-dec-2-enoyl-ACP + H2O  (cytosol)

47. 12-methyl-trans-tetra-dec-2-enoyl-ACPNAD+ oxidoreductase (A-specific) (EAR12M14x), EC 1.3.1.9
   12-methyl-trans-tetra-dec-2-enoyl-ACP + H+ + NADH → 12-methyl-tetra-decanoyl-ACP + NAD+  (cytosol)

48. 12-methyl-tetra-decanoyl-ACPmalonyl-[acyl-carrier-protein] C-acyltransferase (decarboxylating) (3OAS12M14), EC 2.3.1.41
   12-methyl-tetra-decanoyl-ACP + H+ + Malonyl-[acyl-carrier protein] → 14-methyl-3-oxo-hexa-decanoyl-ACP + acyl carrier protein + CO2  (cytosol)
   Genes: ERR1204069.contigs.RAST.CDS.2220 and ERR1204069.contigs.RAST.CDS.2225

49. 14-methyl-3-oxo-hexa-decanoyl-ACPNADP+ oxidoreductase (3OAR14M16), EC 1.1.1.100
   14-methyl-3-oxo-hexa-decanoyl-ACP + H+ + NADPH ⇌ 14-methyl-3-hydroxy-hexa-decanoyl-ACP + NADP+  (cytosol)
   Genes: ERR1204069.contigs.RAST.CDS.2224 or ERR1204069.contigs.RAST.CDS.1566 or ERR1204069.contigs.RAST.CDS.1567

50. 14-methyl-3-hydroxy-hexa-decanoyl-ACP hydro-lyase (3HAD14M16), EC 4.2.1.59
   14-methyl-3-hydroxy-hexa-decanoyl-ACP → 14-methyl-trans-hexa-dec-2-enoyl-ACP + H2O  (cytosol)

51. 14mtpalm2eACP[c][e]:nad[c]P+ oxidoreductase (A-specific) (EAR14M16), EC 1.3.1.10
   14-methyl-trans-hexa-dec-2-enoyl-ACP + H+ + NADPH → 14-methyl-hexa-decanoyl-ACP + NADP+  (cytosol)

52. 11-methyl-dodecanoyl-ACPmalonyl-[acyl-carrier-protein] C-acyltransferase (decarboxylating) (3OAS11M12), EC 2.3.1.41
   11-methyl-dodecanoyl-ACP + H+ + Malonyl-[acyl-carrier protein] → 13-methyl-3-oxo-tetra-decanoyl-ACP + acyl carrier protein + CO2  (cytosol)
   Genes: ERR1204069.contigs.RAST.CDS.2225 and ERR1204069.contigs.RAST.CDS.2220

53. 13-methyl-3-oxo-tetra-decanoyl-ACPNADP+ oxidoreductase (3OAR13M14), EC 1.1.1.100
   13-methyl-3-oxo-tetra-decanoyl-ACP + H+ + NADPH ⇌ 13-methyl-3-hydroxy-tetra-decanoyl-ACP + NADP+  (cytosol)
   Genes: ERR1204069.contigs.RAST.CDS.1566 or ERR1204069.contigs.RAST.CDS.2224 or ERR1204069.contigs.RAST.CDS.1567

54. 13-methyl-3-hydroxy-tetra-decanoyl-ACP hydro-lyase (3HAD13M14), EC 4.2.1.59
   13-methyl-3-hydroxy-tetra-decanoyl-ACP → 13-methyl-trans-tetra-dec-2-enoyl-ACP + H2O  (cytosol)

55. 13-methyl-trans-tetra-dec-2-enoyl-ACPNAD+ oxidoreductase (A-specific) (EAR13M14x), EC 1.3.1.9
   13-methyl-trans-tetra-dec-2-enoyl-ACP + H+ + NADH → 13-methyl-tetra-decanoyl-ACP + NAD+  (cytosol)

56. 13-methyl-tetra-decanoyl-ACPmalonyl-[acyl-carrier-protein] C-acyltransferase (decarboxylating) (3OAS13M14), EC 2.3.1.41
   13-methyl-tetra-decanoyl-ACP + H+ + Malonyl-[acyl-carrier protein] → 15-methyl-3-oxo-hexa-decanoyl-ACP + acyl carrier protein + CO2  (cytosol)
   Genes: ERR1204069.contigs.RAST.CDS.2220 and ERR1204069.contigs.RAST.CDS.2225

57. 15-methyl-3-oxo-hexa-decanoyl-ACPNADP+ oxidoreductase (3OAR15M16), EC 1.1.1.100
   15-methyl-3-oxo-hexa-decanoyl-ACP + H+ + NADPH ⇌ 15-methyl-3-hydroxy-hexa-decanoyl-ACP + NADP+  (cytosol)
   Genes: ERR1204069.contigs.RAST.CDS.1566 or ERR1204069.contigs.RAST.CDS.2224 or ERR1204069.contigs.RAST.CDS.1567

58. 15-methyl-3-hydroxy-hexa-decanoyl-ACP hydro-lyase (3HAD15M16), EC 4.2.1.59
   15-methyl-3-hydroxy-hexa-decanoyl-ACP → 15-methyl-trans-hexa-dec-2-enoyl-ACP + H2O  (cytosol)

59. 15mtpalm2eACP[c][e]:nad[c]P+ oxidoreductase (A-specific) (EAR15M16), EC 1.3.1.10
   15-methyl-trans-hexa-dec-2-enoyl-ACP + H+ + NADPH → 15-methyl-hexa-decanoyl-ACP + NADP+  (cytosol)

60. 12-methyl-tridecanoyl-ACPmalonyl-[acyl-carrier-protein] C-acyltransferase (decarboxylating) (3OAS12M13), EC 2.3.1.41
   12-methyl-tridecanoyl-ACP + H+ + Malonyl-[acyl-carrier protein] → 14-methyl-3-oxo-pentadecanoyl-ACP + acyl carrier protein + CO2  (cytosol)
   Genes: ERR1204069.contigs.RAST.CDS.2220 and ERR1204069.contigs.RAST.CDS.2225

61. 14-methyl-3-oxo-pentadecanoyl-ACPNADP+ oxidoreductase (3OAR14M15), EC 1.1.1.100
   14-methyl-3-oxo-pentadecanoyl-ACP + H+ + NADPH ⇌ 14-methyl-3-hydroxy-pentadecanoyl-ACP + NADP+  (cytosol)
   Genes: ERR1204069.contigs.RAST.CDS.1567 or ERR1204069.contigs.RAST.CDS.1566 or ERR1204069.contigs.RAST.CDS.2224

62. 2-methylpropionyl-ACPmalonyl-[acyl-carrier-protein] C-acyltransferase (decarboxylating) (3OAS2M3), EC 2.3.1.41
   2-methylpropionyl-ACP,isobutyryl-ACP + H+ + Malonyl-[acyl-carrier protein] → 4-methyl-3-oxo-pentanoyl-ACP + acyl carrier protein + CO2  (cytosol)
   Genes: ERR1204069.contigs.RAST.CDS.2225 and ERR1204069.contigs.RAST.CDS.2220

63. 4-methyl-3-oxo-pentanoyl-ACPNADP+ oxidoreductase (3OAR4M5), EC 1.1.1.100
   4-methyl-3-oxo-pentanoyl-ACP + H+ + NADPH ⇌ 4-methyl-3-hydroxy-pentanoyl-ACP + NADP+  (cytosol)
   Genes: ERR1204069.contigs.RAST.CDS.1567 or ERR1204069.contigs.RAST.CDS.1566 or ERR1204069.contigs.RAST.CDS.2224

64. 3-methylbutanoyl-ACPmalonyl-[acyl-carrier-protein] C-acyltransferase (decarboxylating) (3OAS3M4), EC 2.3.1.41
   3-methylbutanoyl-ACP,isovaleryl-ACP + H+ + Malonyl-[acyl-carrier protein] → 5-methyl-3-oxo-hexanoyl-ACP + acyl carrier protein + CO2  (cytosol)
   Genes: ERR1204069.contigs.RAST.CDS.2220 and ERR1204069.contigs.RAST.CDS.2225

65. 5-methyl-3-oxo-hexanoyl-ACPNADP+ oxidoreductase (3OAR5M6), EC 1.1.1.100
   5-methyl-3-oxo-hexanoyl-ACP + H+ + NADPH ⇌ 5-methyl-3-hydroxy-hexanoyl-ACP + NADP+  (cytosol)
   Genes: ERR1204069.contigs.RAST.CDS.2224 or ERR1204069.contigs.RAST.CDS.1566 or ERR1204069.contigs.RAST.CDS.1567

66. 5-methyl-3-hydroxy-hexanoyl-ACP hydro-lyase (3HAD5M6), EC 4.2.1.59
   5-methyl-3-hydroxy-hexanoyl-ACP → 5-methyl-trans-hex-2-enoyl-ACP + H2O  (cytosol)

67. 5mthex2eACP[c][e]:nad[c]P+ oxidoreductase (A-specific) (EAR5M6), EC 1.3.1.10
   5-methyl-trans-hex-2-enoyl-ACP + H+ + NADPH → 5-methyl-hexanoyl-ACP + NADP+  (cytosol)

68. 5-methyl-hexanoyl-ACPmalonyl-[acyl-carrier-protein] C-acyltransferase (decarboxylating) (3OAS5M6), EC 2.3.1.41
   5-methyl-hexanoyl-ACP + H+ + Malonyl-[acyl-carrier protein] → 7-methyl-3-oxo-octanoyl-ACP + acyl carrier protein + CO2  (cytosol)
   Genes: ERR1204069.contigs.RAST.CDS.2220 and ERR1204069.contigs.RAST.CDS.2225

69. 7-methyl-3-oxo-octanoyl-ACPNADP+ oxidoreductase (3OAR7M8), EC 1.1.1.100
   7-methyl-3-oxo-octanoyl-ACP + H+ + NADPH ⇌ 7-methyl-3-hydroxy-octanoyl-ACP + NADP+  (cytosol)
   Genes: ERR1204069.contigs.RAST.CDS.2224 or ERR1204069.contigs.RAST.CDS.1566 or ERR1204069.contigs.RAST.CDS.1567

70. 7-methyl-3-hydroxy-octanoyl-ACP hydro-lyase (3HAD7M8), EC 4.2.1.59
   7-methyl-3-hydroxy-octanoyl-ACP → 7-methyl-trans-oct-2-enoyl-ACP + H2O  (cytosol)

71. 7mtoct2eACP[c][e]:nad[c]P+ oxidoreductase (A-specific) (EAR7M8), EC 1.3.1.10
   7-methyl-trans-oct-2-enoyl-ACP + H+ + NADPH → 7-methyl-octanoyl-ACP + NADP+  (cytosol)

72. 7-methyl-octanoyl-ACPmalonyl-[acyl-carrier-protein] C-acyltransferase (decarboxylating) (3OAS7M8), EC 2.3.1.41
   7-methyl-octanoyl-ACP + H+ + Malonyl-[acyl-carrier protein] → 9-methyl-3-oxo-decanoyl-ACP + acyl carrier protein + CO2  (cytosol)
   Genes: ERR1204069.contigs.RAST.CDS.2220 and ERR1204069.contigs.RAST.CDS.2225

73. 9-methyl-3-oxo-decanoyl-ACPNADP+ oxidoreductase (3OAR9M10), EC 1.1.1.100
   9-methyl-3-oxo-decanoyl-ACP + H+ + NADPH ⇌ 9-methyl-3-hydroxy-decanoyl-ACP + NADP+  (cytosol)
   Genes: ERR1204069.contigs.RAST.CDS.1567 or ERR1204069.contigs.RAST.CDS.1566 or ERR1204069.contigs.RAST.CDS.2224

74. 9-methyl-3-hydroxy-decanoyl-ACP hydro-lyase (3HAD9M10), EC 4.2.1.59
   9-methyl-3-hydroxy-decanoyl-ACP → 9-methyl-trans-dec-2-enoyl-ACP + H2O  (cytosol)

75. 9-methyl-trans-dec-2-enoyl-ACPNAD+ oxidoreductase (A-specific) (EAR9M10x), EC 1.3.1.9
   9-methyl-trans-dec-2-enoyl-ACP + H+ + NADH → 9-methyl-decanoyl-ACP + NAD+  (cytosol)

76. 9-methyl-decanoyl-ACPmalonyl-[acyl-carrier-protein] C-acyltransferase (decarboxylating) (3OAS9M10), EC 2.3.1.41
   9-methyl-decanoyl-ACP + H+ + Malonyl-[acyl-carrier protein] → 11-methyl-3-oxo-dodecanoyl-ACP + acyl carrier protein + CO2  (cytosol)
   Genes: ERR1204069.contigs.RAST.CDS.2225 and ERR1204069.contigs.RAST.CDS.2220

77. 11-methyl-3-oxo-dodecanoyl-ACPNADP+ oxidoreductase (3OAR11M12), EC 1.1.1.100
   11-methyl-3-oxo-dodecanoyl-ACP + H+ + NADPH ⇌ 11-methyl-3-hydroxy-dodecanoyl-ACP + NADP+  (cytosol)
   Genes: ERR1204069.contigs.RAST.CDS.1567 or ERR1204069.contigs.RAST.CDS.2224 or ERR1204069.contigs.RAST.CDS.1566

78. 11-methyl-3-hydroxy-dodecanoyl-ACP hydro-lyase (3HAD11M12), EC 4.2.1.59
   11-methyl-3-hydroxy-dodecanoyl-ACP → 11-methyl-trans-dodec-2-enoyl-ACP + H2O  (cytosol)

79. 11-methyl-trans-dodec-2-enoyl-ACPNAD+ oxidoreductase (A-specific) (EAR11M12x), EC 1.3.1.9
   11-methyl-trans-dodec-2-enoyl-ACP + H+ + NADH → 11-methyl-dodecanoyl-ACP + NAD+  (cytosol)

80. 4-methyl-3-oxo-hexanoyl-ACPmalonyl-[acyl-carrier-protein] C-acyltransferase (decarboxylating) (3OAS4M3O6), EC 2.3.1.41
   2-methylbutanoyl-ACP,2-methylbutyryl-ACP + H+ + Malonyl-[acyl-carrier protein] → 4-methyl-3-oxo-hexanoyl-ACP + acyl carrier protein + CO2  (cytosol)
   Genes: ERR1204069.contigs.RAST.CDS.2225 and ERR1204069.contigs.RAST.CDS.2220

81. 4-methyl-3-oxo-hexanoyl-ACPNADP+ oxidoreductase (3OAR4M6), EC 1.1.1.100
   4-methyl-3-oxo-hexanoyl-ACP + H+ + NADPH ⇌ 4-methyl-3-hydroxy-hexanoyl-ACP + NADP+  (cytosol)
   Genes: ERR1204069.contigs.RAST.CDS.2224 or ERR1204069.contigs.RAST.CDS.1566 or ERR1204069.contigs.RAST.CDS.1567

82. 4-methyl-3-hydroxy-hexanoyl-ACP hydro-lyase (3HAD4M6), EC 4.2.1.59
   4-methyl-3-hydroxy-hexanoyl-ACP → 4-methyl-trans-hex-2-enoyl-ACP + H2O  (cytosol)

83. 4mthex2eACP[c][e]:nad[c]P+ oxidoreductase (A-specific) (EAR4M6), EC 1.3.1.10
   4-methyl-trans-hex-2-enoyl-ACP + H+ + NADPH → 4-methyl-hexanoyl-ACP + NADP+  (cytosol)

84. 4-methyl-hexanoyl-ACPmalonyl-[acyl-carrier-protein] C-acyltransferase (decarboxylating) (3OAS4M6), EC 2.3.1.41
   4-methyl-hexanoyl-ACP + H+ + Malonyl-[acyl-carrier protein] → 6-methyl-3-oxo-octanoyl-ACP + acyl carrier protein + CO2  (cytosol)
   Genes: ERR1204069.contigs.RAST.CDS.2225 and ERR1204069.contigs.RAST.CDS.2220

85. 6-methyl-3-oxo-octanoyl-ACPNADP+ oxidoreductase (3OAR6M8), EC 1.1.1.100
   6-methyl-3-oxo-octanoyl-ACP + H+ + NADPH ⇌ 6-methyl-3-hydroxy-octanoyl-ACP + NADP+  (cytosol)
   Genes: ERR1204069.contigs.RAST.CDS.1567 or ERR1204069.contigs.RAST.CDS.1566 or ERR1204069.contigs.RAST.CDS.2224

86. 6-methyl-3-hydroxy-octanoyl-ACP hydro-lyase (3HAD6M8), EC 4.2.1.59
   6-methyl-3-hydroxy-octanoyl-ACP → 6-methyl-trans-oct-2-enoyl-ACP + H2O  (cytosol)

87. 6-methyl-trans-oct-2-enoyl-ACPNAD+ oxidoreductase (A-specific) (EAR6M8x), EC 1.3.1.9
   6-methyl-trans-oct-2-enoyl-ACP + H+ + NADH → 6-methyl-octanoyl-ACP + NAD+  (cytosol)

88. 6-methyl-octanoyl-ACPmalonyl-[acyl-carrier-protein] C-acyltransferase (decarboxylating) (3OAS6M8), EC 2.3.1.41
   6-methyl-octanoyl-ACP + H+ + Malonyl-[acyl-carrier protein] → 8-methyl-3-oxo-decanoyl-ACP + acyl carrier protein + CO2  (cytosol)
   Genes: ERR1204069.contigs.RAST.CDS.2225 and ERR1204069.contigs.RAST.CDS.2220

89. 8-methyl-3-oxo-decanoyl-ACPNADP+ oxidoreductase (3OAR8M10), EC 1.1.1.100
   8-methyl-3-oxo-decanoyl-ACP + H+ + NADPH ⇌ 8-methyl-3-hydroxy-decanoyl-ACP + NADP+  (cytosol)
   Genes: ERR1204069.contigs.RAST.CDS.1567 or ERR1204069.contigs.RAST.CDS.1566 or ERR1204069.contigs.RAST.CDS.2224

90. 8-methyl-3-hydroxy-decanoyl-ACP hydro-lyase (3HAD8M10), EC 4.2.1.59
   8-methyl-3-hydroxy-decanoyl-ACP → 8-methyl-trans-dec-2-enoyl-ACP + H2O  (cytosol)

91. 8-methyl-trans-dec-2-enoyl-ACPNAD+ oxidoreductase (A-specific) (EAR8M10x), EC 1.3.1.9
   8-methyl-trans-dec-2-enoyl-ACP + H+ + NADH → 8-methyl-decanoyl-ACP + NAD+  (cytosol)

92. 8-methyl-decanoyl-ACPmalonyl-[acyl-carrier-protein] C-acyltransferase (decarboxylating) (3OAS8M10), EC 2.3.1.41
   8-methyl-decanoyl-ACP + H+ + Malonyl-[acyl-carrier protein] → 10-methyl-3-oxo-dodecanoyl-ACP + acyl carrier protein + CO2  (cytosol)
   Genes: ERR1204069.contigs.RAST.CDS.2225 and ERR1204069.contigs.RAST.CDS.2220

93. 10-methyl-3-oxo-dodecanoyl-ACPNADP+ oxidoreductase (3OAR10M12), EC 1.1.1.100
   10-methyl-3-oxo-dodecanoyl-ACP + H+ + NADPH ⇌ 10-methyl-3-hydroxy-dodecanoyl-ACP + NADP+  (cytosol)
   Genes: ERR1204069.contigs.RAST.CDS.2224 or ERR1204069.contigs.RAST.CDS.1566 or ERR1204069.contigs.RAST.CDS.1567

94. 10-methyl-3-hydroxy-dodecanoyl-ACP hydro-lyase (3HAD10M12), EC 4.2.1.59
   10-methyl-3-hydroxy-dodecanoyl-ACP → 10-methyl-trans-dodec-2-enoyl-ACP + H2O  (cytosol)

95. 10mtddec2eACP[c][e]:nad[c]P+ oxidoreductase (A-specific) (EAR10M12), EC 1.3.1.10
   10-methyl-trans-dodec-2-enoyl-ACP + H+ + NADPH → 10-methyl-dodecanoyl-ACP + NADP+  (cytosol)

96. 4-methyl-pentanoyl-ACPmalonyl-[acyl-carrier-protein] C-acyltransferase (decarboxylating) (3OAS4M5), EC 2.3.1.41
   4-methyl-pentanoyl-ACP + H+ + Malonyl-[acyl-carrier protein] → 6-methyl-3-oxo-heptanoyl-ACP + acyl carrier protein + CO2  (cytosol)
   Genes: ERR1204069.contigs.RAST.CDS.2225 and ERR1204069.contigs.RAST.CDS.2220

97. 6-methyl-3-oxo-heptanoyl-ACPNADP+ oxidoreductase (3OAR6M7), EC 1.1.1.100
   6-methyl-3-oxo-heptanoyl-ACP + H+ + NADPH ⇌ 6-methyl-3-hydroxy-heptanoyl-ACP + NADP+  (cytosol)
   Genes: ERR1204069.contigs.RAST.CDS.1567 or ERR1204069.contigs.RAST.CDS.2224 or ERR1204069.contigs.RAST.CDS.1566

98. 3-oxoacyl-[acyl-carrier-protein] synthase (n-C6:0) (3OAS60), EC 2.3.1.41
   Butyryl-ACP (n-C4:0ACP) + H+ + Malonyl-[acyl-carrier protein] → 3-Oxohexanoyl-[acyl-carrier protein] + acyl carrier protein + CO2  (cytosol)
   Genes: ERR1204069.contigs.RAST.CDS.2225 and ERR1204069.contigs.RAST.CDS.2220

99. 3-oxoacyl-[acyl-carrier-protein] reductase (n-C6:0) (3OAR60), EC 1.1.1.100
   3-Oxohexanoyl-[acyl-carrier protein] + H+ + NADPH ⇌ (R)-3-Hydroxyhexanoyl-[acyl-carrier protein] + NADP+  (cytosol)
   Genes: ERR1204069.contigs.RAST.CDS.1567 or ERR1204069.contigs.RAST.CDS.1566 or ERR1204069.contigs.RAST.CDS.2224

100. 3-hydroxyacyl-[acyl-carrier-protein] dehydratase (n-C6:0) (3HAD60), EC 4.2.1.59
   (R)-3-Hydroxyhexanoyl-[acyl-carrier protein] → H2O + trans-Hex-2-enoyl-[acyl-carrier protein]  (cytosol)

101. enoyl-[acyl-carrier-protein] reductase (NADH) (n-C6:0) (EAR60x), EC 1.3.1.9
   H+ + NADH + trans-Hex-2-enoyl-[acyl-carrier protein] → Hexanoyl-ACP (n-C6:0ACP) + NAD+  (cytosol)

102. 3-oxoacyl-[acyl-carrier-protein] synthase (n-C8:0) (3OAS80), EC 2.3.1.41
   H+ + Hexanoyl-ACP (n-C6:0ACP) + Malonyl-[acyl-carrier protein] → 3-Oxooctanoyl-[acyl-carrier protein] + acyl carrier protein + CO2  (cytosol)
   Genes: ERR1204069.contigs.RAST.CDS.2225 and ERR1204069.contigs.RAST.CDS.2220

103. 3-oxoacyl-[acyl-carrier-protein] reductase (n-C8:0) (3OAR80), EC 1.1.1.100
   3-Oxooctanoyl-[acyl-carrier protein] + H+ + NADPH ⇌ (R)-3-Hydroxyoctanoyl-[acyl-carrier protein] + NADP+  (cytosol)
   Genes: ERR1204069.contigs.RAST.CDS.1566 or ERR1204069.contigs.RAST.CDS.2224 or ERR1204069.contigs.RAST.CDS.1567

104. 3-hydroxyacyl-[acyl-carrier-protein] dehydratase (n-C8:0) (3HAD80), EC 4.2.1.59
   (R)-3-Hydroxyoctanoyl-[acyl-carrier protein] → H2O + trans-Oct-2-enoyl-[acyl-carrier protein]  (cytosol)

105. enoyl-[acyl-carrier-protein] reductase (NADH) (n-C8:0) (EAR80x), EC 1.3.1.9
   H+ + NADH + trans-Oct-2-enoyl-[acyl-carrier protein] → NAD+ + Octanoyl-ACP (n-C8:0ACP)  (cytosol)

106. 6-methyl-heptanoyl-ACPmalonyl-[acyl-carrier-protein] C-acyltransferase (decarboxylating) (3OAS6M7), EC 2.3.1.41
   6-methyl-heptanoyl-ACP + H+ + Malonyl-[acyl-carrier protein] → 8-methyl-3-oxo-nonanoyl-ACP + acyl carrier protein + CO2  (cytosol)
   Genes: ERR1204069.contigs.RAST.CDS.2225 and ERR1204069.contigs.RAST.CDS.2220

107. 8-methyl-3-oxo-nonanoyl-ACPNADP+ oxidoreductase (3OAR8M9), EC 1.1.1.100
   8-methyl-3-oxo-nonanoyl-ACP + H+ + NADPH ⇌ 8-methyl-3-hydroxy-nonanoyl-ACP + NADP+  (cytosol)
   Genes: ERR1204069.contigs.RAST.CDS.1566 or ERR1204069.contigs.RAST.CDS.2224 or ERR1204069.contigs.RAST.CDS.1567

108. 8-methyl-nonanoyl-ACPmalonyl-[acyl-carrier-protein] C-acyltransferase (decarboxylating) (3OAS8M9), EC 2.3.1.41
   8-methyl-nonanoyl-ACP + H+ + Malonyl-[acyl-carrier protein] → 10-methyl-3-oxo-undecanoyl-ACP + acyl carrier protein + CO2  (cytosol)
   Genes: ERR1204069.contigs.RAST.CDS.2225 and ERR1204069.contigs.RAST.CDS.2220

109. 10-methyl-3-oxo-undecanoyl-ACPNADP+ oxidoreductase (3OAR10M11), EC 1.1.1.100
   10-methyl-3-oxo-undecanoyl-ACP + H+ + NADPH ⇌ 10-methyl-3-hydroxy-undecanoyl-ACP + NADP+  (cytosol)
   Genes: ERR1204069.contigs.RAST.CDS.1567 or ERR1204069.contigs.RAST.CDS.2224 or ERR1204069.contigs.RAST.CDS.1566

110. beta-ketoacyl-ACP synthase (KAS14), EC 2.3.1.41
   Acetyl-ACP + H+ + Malonyl-[acyl-carrier protein] → acyl carrier protein + Acetoacetyl-ACP + CO2  (cytosol)
   Genes: ERR1204069.contigs.RAST.CDS.2220 and ERR1204069.contigs.RAST.CDS.2225

111. 3-oxoacyl-[acyl-carrier-protein] reductase (n-C4:0) (3OAR40), EC 1.1.1.100
   Acetoacetyl-ACP + H+ + NADPH ⇌ (3R)-3-Hydroxyacyl-[acyl-carrier protein] + NADP+  (cytosol)
   Genes: ERR1204069.contigs.RAST.CDS.1567 or ERR1204069.contigs.RAST.CDS.2224 or ERR1204069.contigs.RAST.CDS.1566

112. 3-hydroxyacyl-[acyl-carrier-protein] dehydratase (n-C4:0) (3HAD40), EC 4.2.1.59
   (3R)-3-Hydroxyacyl-[acyl-carrier protein] → But-2-enoyl-[acyl-carrier protein] + H2O  (cytosol)

113. enoyl-[acyl-carrier-protein] reductase (NADH) (n-C4:0) (EAR40x), EC 1.3.1.9
   But-2-enoyl-[acyl-carrier protein] + H+ + NADH → Butyryl-ACP (n-C4:0ACP) + NAD+  (cytosol)